# Arginine and proline metabolism - Schizosaccharomyces pombe (fission yeast)
KEGG pathway spo00330
Organism: Schizosaccharomyces pombe (fission yeast) (Eukaryotes > Fungi > Ascomycetes > Schizosaccharomycetes)
The steps and any description are KEGG's general ones. This genome's genes are matched to them by orthology.
Class: Metabolism > Amino acid metabolism

## Proline metabolism (module M00972, complete in this genome)
1. L-Ornithine <=> L-Glutamate 5-semialdehyde. L-Ornithine + 2-Oxoglutarate <=> L-Glutamate 5-semialdehyde + L-Glutamate (R00667, EC 2.6.1.13). Catalysed by ornithine--oxo-acid transaminase: car2 (2540626).
2. L-Glutamate 5-semialdehyde <=> (S)-1-Pyrroline-5-carboxylate. L-Glutamate 5-semialdehyde <=> (S)-1-Pyrroline-5-carboxylate + H2O (R03314). Non-enzymatic.
3. (S)-1-Pyrroline-5-carboxylate <=> L-Proline. L-Proline + NAD+ <=> (S)-1-Pyrroline-5-carboxylate + NADH + H+ (R01248, EC 1.5.1.2). Catalysed by pyrroline-5-carboxylate reductase: pro3 (2543212). Alternatively: L-Proline + NADP+ <=> (S)-1-Pyrroline-5-carboxylate + NADPH + H+ (R01251, EC 1.5.1.2). Catalysed by pyrroline-5-carboxylate reductase: pro3.
4. L-Proline => (S)-1-Pyrroline-5-carboxylate. L-Proline + Quinone <=> (S)-1-Pyrroline-5-carboxylate + Hydroquinone (R01253, EC 1.5.5.2). Catalysed by proline dehydrogenase: put1 (2539452).

## Proline biosynthesis, glutamate => proline (module M00015, complete in this genome)
1. L-Glutamate => L-Glutamyl 5-phosphate. ATP + L-Glutamate <=> ADP + L-Glutamyl 5-phosphate (R00239, EC 2.7.2.11). Catalysed by glutamate 5-kinase: pro2 (2542273).
2. L-Glutamyl 5-phosphate => L-Glutamate 5-semialdehyde. L-Glutamate 5-semialdehyde + Orthophosphate + NADP+ <=> L-Glutamyl 5-phosphate + NADPH + H+ (R03313, EC 1.2.1.41). Catalysed by glutamate-5-semialdehyde dehydrogenase: pro1 (2543410).
3. L-Glutamate 5-semialdehyde <=> (S)-1-Pyrroline-5-carboxylate. L-Glutamate 5-semialdehyde <=> (S)-1-Pyrroline-5-carboxylate + H2O (R03314). Non-enzymatic.
4. (S)-1-Pyrroline-5-carboxylate <=> L-Proline. Reaction R01251 (pro3), as in step 3 of module M00972.

## Polyamine biosynthesis, arginine => ornithine => putrescine (module M00134, complete in this genome)
1. L-Arginine => L-Ornithine. L-Arginine + H2O <=> L-Ornithine + Urea (R00551, EC 3.5.3.1). Catalysed by arginase: car1 (2541313), aru1 (2543377).
2. L-Ornithine => Putrescine. L-Ornithine <=> Putrescine + CO2 (R00670, EC 4.1.1.17). Catalysed by ornithine decarboxylase: spe1 (2542855).

## Polyamine biosynthesis, arginine => agmatine => putrescine => spermidine (module M00133, partly present)
1. L-Arginine => Agmatine. Reaction R00566. No gene is listed for this step.
2. Agmatine => Putrescine. Reaction R01157. No gene is listed for this step.
3. New starting compound: S-Adenosyl-L-methionine => S-Adenosylmethioninamine. S-Adenosyl-L-methionine + H+ <=> S-Adenosylmethioninamine + CO2 (R00178, EC 4.1.1.50). Catalysed by S-adenosylmethionine decarboxylase: spe2 (2541338).
4. S-Adenosylmethioninamine + Putrescine => Spermidine. S-Adenosylmethioninamine + Putrescine <=> 5'-Methylthioadenosine + Spermidine (R01920, EC 2.5.1.16). Catalysed by spermidine synthase: srm1 (2539919).

## Further reactions
N4-Acetylaminobutanal => 4-Acetamidobutanoate. N4-Acetylaminobutanal + NAD+ + H2O <=> 4-Acetamidobutanoate + NADH + H+ (R05050, EC 1.2.1.3). Catalysed by aldehyde dehydrogenase (NAD+): atd1 (2542976), atd2 (2543659).
L-Glutamate 5-semialdehyde => L-Glutamate. L-Glutamate 5-semialdehyde + NADP+ + H2O <=> L-Glutamate + NADPH + H+ (R13148, EC 1.2.1.88). Catalysed by 1-pyrroline-5-carboxylate dehydrogenase: put2 (2540387).
4-Guanidinobutanamide => 4-Guanidinobutanoate. 4-Guanidinobutanamide + H2O <=> 4-Guanidinobutanoate + Ammonia (R03180, EC 3.5.1.4). Catalysed by amidase: fah1 (3361182), SPOM_SPAC869.01 (2543104), fah2 (2539478).
4-Aminobutyraldehyde => 4-Aminobutanoate. 4-Aminobutyraldehyde + NADP+ + H2O <=> 4-Aminobutanoate + NADPH + H+ (R01986, EC 1.2.1.3). Catalysed by aldehyde dehydrogenase (NAD+): atd1, atd2.
4-Aminobutyraldehyde => 4-Aminobutanoate. 4-Aminobutyraldehyde + NAD+ + H2O <=> 4-Aminobutanoate + NADH + H+ (R02549, EC 1.2.1.3). Catalysed by aldehyde dehydrogenase (NAD+): atd1, atd2.
L-Glutamate 5-semialdehyde => L-Glutamate. L-Glutamate 5-semialdehyde + NAD+ + H2O <=> L-Glutamate + NADH + H+ (R00245, EC 1.2.1.88). Catalysed by 1-pyrroline-5-carboxylate dehydrogenase: put2.
(S)-1-Pyrroline-5-carboxylate => L-Glutamate. (S)-1-Pyrroline-5-carboxylate + NAD+ + 2 H2O <=> L-Glutamate + NADH + H+ (R00707, EC 1.2.1.88). Catalysed by 1-pyrroline-5-carboxylate dehydrogenase: put2.
L-1-Pyrroline-3-hydroxy-5-carboxylate => Hydroxyproline. Hydroxyproline + NAD+ <=> L-1-Pyrroline-3-hydroxy-5-carboxylate + NADH + H+ (R03291, EC 1.5.1.2). Catalysed by pyrroline-5-carboxylate reductase: pro3.
L-1-Pyrroline-3-hydroxy-5-carboxylate => Hydroxyproline. Hydroxyproline + NADP+ <=> L-1-Pyrroline-3-hydroxy-5-carboxylate + NADPH + H+ (R03293, EC 1.5.1.2). Catalysed by pyrroline-5-carboxylate reductase: pro3.
L-4-Hydroxyglutamate semialdehyde => L-erythro-4-Hydroxyglutamate. L-erythro-4-Hydroxyglutamate + NADH + H+ <=> L-4-Hydroxyglutamate semialdehyde + NAD+ + H2O (R05051, EC 1.2.1.88). Catalysed by 1-pyrroline-5-carboxylate dehydrogenase: put2.
L-erythro-4-Hydroxyglutamate => (4R)-4-Hydroxy-2-oxoglutarate. L-erythro-4-Hydroxyglutamate + 2-Oxoglutarate <=> (4R)-4-Hydroxy-2-oxoglutarate + L-Glutamate (R05052, EC 2.6.1.1). Catalysed by aspartate aminotransferase, cytoplasmic: caa1 (2543020); aspartate aminotransferase, mitochondrial: maa1 (2541186).
L-1-Pyrroline-3-hydroxy-5-carboxylate => L-erythro-4-Hydroxyglutamate. L-1-Pyrroline-3-hydroxy-5-carboxylate + NAD+ + 2 H2O <=> L-erythro-4-Hydroxyglutamate + NADH + H+ (R04444, EC 1.2.1.88). Catalysed by 1-pyrroline-5-carboxylate dehydrogenase: put2.
L-1-Pyrroline-3-hydroxy-5-carboxylate => L-erythro-4-Hydroxyglutamate. L-1-Pyrroline-3-hydroxy-5-carboxylate + NADP+ + 2 H2O <=> L-erythro-4-Hydroxyglutamate + NADPH + H+ (R04445, EC 1.2.1.88). Catalysed by 1-pyrroline-5-carboxylate dehydrogenase: put2.
D-Proline => 1-Pyrroline-2-carboxylate. D-Proline + Oxygen <=> 1-Pyrroline-2-carboxylate + Hydrogen peroxide (R02894, EC 1.4.3.3). Catalysed by D-amino-acid oxidase: dao1 (2539033).
Peptide => L-Proline. Peptide + H2O <=> L-Proline + Peptide (R00135, EC 3.4.11.5). Catalysed by cytosol aminopeptidase: ysp2 (2542130).

## Other genes on the map
SPOM_SPBC8E4.03 (2541279): putative agmatinase 2 [K25365; EC 3.5.3.7, 3.5.3.10]
SPOM_SPAC11D3.09 (2541568): putative agmatinase [K25365; EC 3.5.3.7, 3.5.3.10]
SPOM_SPAPB24D3.03 (2543569): putative agmatinase [K25365; EC 3.5.3.7, 3.5.3.10]

## Compounds on the reference map, across all species
Peptide; S-Adenosyl-L-methionine; Pyruvate; L-Glutamate; Glyoxylate; L-Arginine; L-Ornithine; Urea; Putrescine; L-Proline; Agmatine; Sarcosine; p-Coumaroyl-CoA; Creatine; Spermidine; 4-Aminobutanoate; Feruloyl-CoA; 5-Aminopentanoate; N-Carbamoylputrescine; L-Aspartate 4-semialdehyde; Nitric oxide; 4-Aminobutyraldehyde; Guanidinoacetate; Spermine; D-Proline; Creatinine; Homocarnosine; 1,3-Diaminopropane; 4-Guanidinobutanoate; N-Carbamoylsarcosine; 5-Amino-2-oxopentanoic acid; S-Adenosylmethioninamine; Hydroxyproline; L-Glutamate 5-semialdehyde; N-Acetyl-L-glutamate 5-semialdehyde; Nopaline; Phosphocreatine; N-Methylhydantoin; 4-Guanidinobutanal; N-Acetylputrescine; 4-Acetamidobutanoate; 4-Guanidinobutanamide; Phosphoguanidinoacetate; L-Glutamyl 5-phosphate; N2-Succinyl-L-arginine; Norspermidine; N2-Succinyl-L-ornithine; 1-Pyrroline-2-carboxylate; 5-Guanidino-2-oxopentanoate; (S)-1-Pyrroline-5-carboxylate; Octopine; L-1-Pyrroline-3-hydroxy-5-carboxylate; trans-3-Hydroxy-L-proline; N-Succinyl-L-glutamate; N-Succinyl-L-glutamate 5-semialdehyde; N(omega)-Hydroxyarginine; N4-Acetylaminobutanal; L-4-Hydroxyglutamate semialdehyde; L-Arginine phosphate; (4R)-4-Hydroxy-2-oxoglutarate; L-erythro-4-Hydroxyglutamate; Feruloylputrescine; gamma-L-Glutamylputrescine; gamma-Glutamyl-gamma-aminobutyraldehyde; 4-(L-gamma-Glutamylamino)butanoate; Carboxyspermidine; Carboxynorspermidine; p-Coumaroylputrescine; cis-3-Hydroxy-L-proline

## Modules complete in this genome
Polyamine biosynthesis, arginine => ornithine => putrescine (M00134)
Proline biosynthesis, glutamate => proline (M00015)
Proline degradation, proline => glutamate (M00970)
Proline metabolism (M00972)

## Related pathways
Citrate cycle (TCA cycle); Arginine biosynthesis; Alanine, aspartate and glutamate metabolism; Glycine, serine and threonine metabolism; Cysteine and methionine metabolism; Lysine degradation; beta-Alanine metabolism; D-Amino acid metabolism; Glutathione metabolism; Glyoxylate and dicarboxylate metabolism; Butanoate metabolism; Pantothenate and CoA biosynthesis

## References
Haake P and Allen GW. Studies on phosphorylation by phosphoroguanidinates. The mechanism of action of creatine: ATP transphosphorylase (creatine kinase). Proc Natl Acad Sci U S A 68:2691-3 (1971) PMID:5288244
Kurihara S et al. Gamma-glutamyl-gamma-aminobutyrate hydrolase in the putrescine utilization pathway of Escherichia coli K-12. FEMS Microbiol Lett 256:318-23 (2006) doi:10.1111/j.1574-6968.2006.00137.x
Kurihara S et al. A novel putrescine utilization pathway involves gamma-glutamylated intermediates of Escherichia coli K-12. J Biol Chem 280:4602-8 (2005) doi:10.1074/jbc.M411114200
